Entner-Doudoroff pathway in Alteromonas australica

Class: Carbohydrate metabolism. Proteins placed by automatic annotation (unreviewed entries).

Member: phosphogluconate dehydratase (EC 4.2.1.12). Genes: edd (EP13_11495, A0A075P7I2)
  6-phospho-D-gluconate = 2-dehydro-3-deoxy-6-phospho-D-gluconate + H2O [RHEA:17277]
